One subsystem of EMBL GEMs Rheinheimera baltica DSM 14885, a genome-scale metabolic model of Rheinheimera baltica DSM 14885: 3 reactions and 2 genes.
The model file names no subsystems; reactions are grouped by the subsystem or pathway that their identifiers have in BiGG, VMH, KEGG or MetaCyc, so a group may be only a fragment of its pathway.

reaction | equation | compartment | EC | gene rule | PMID
Glycerate kinase | ATP + (R)-Glycerate → 3-Phospho-D-glycerate + ADP + H+ | cytosol | 2.7.1.31 | WP_037053352.1 | -
Glycolate dehydrogenase (NAD) | Glyoxylate + H+ + NADH → Glycolate + NAD+ | cytosol | 1.1.1.79 | WP_027670761.1 | -
Glycolate dehydrogenase (NADP) | Glyoxylate + H+ + NADPH → Glycolate + NADP+ | cytosol | 1.1.1.79 | WP_027670761.1 | -

Subsystem: Glyoxylate Metabolism